Archaeal ribosomal proteins in Desulfuromonas soudanensis WTL

Genome GCF_001278055.1 (Thermodesulfobacteriota); 1 of 33 orthologous groups present.

- Rpl7Ae, Ribosomal protein L7Ae (RNA K-turn-binding protein) (COG1358): DSOUD_RS08600 (WP_198300389.1, 198 aa)
Not found in this genome: RPP1A (COG2058), RPL13 (COG4352), RPL14A (COG2163), RPL15A (COG1632), RPL18A (COG1727), RPL19A (COG2147), RPL20A (COG2157), RPL21A (COG2139), RPL24A (COG2075), RPL30E (COG1911), RPL31A (COG2097), Rpl32e (COG1717), RPL34A (COG2174), Rpl35A (COG2451), RPL43A (COG1997), RPL37A (COG2126), RPL39 (COG2167), RPL40A (COG1552), RPL42A (COG1631), RPS3A (COG1890), RPS4A (COG1471), RPS6A (COG2125), RPS8A (COG2007), RPS17A (COG1383), RPS19A (COG2238), RPS24A (COG2004), RPS25 (COG4901), RPS26B (COG4830), RPS27ae (COG1998), RPS27A (COG2051), RPS28A (COG2053), RPS30 (COG4919)
